One subsystem of phaeogem Pleurocladia lacustris, a genome-scale metabolic model of Pleurocladia lacustris: 3 reactions and 2 genes.

reaction | equation | compartment | EC | gene rule | PMID
arsenate reductase (glutaredoxin) | arsenate + glutathione + a reduced glutaredoxin + 2 H+ -> arsenous acid + a [glutaredoxin]-glutathione disulfide + H2O | cytosol | - | (P_lacustris_contig737_13989_1) or (P_lacustris_contig201_5806_1) | -
RXN-21019 | arsenous acid + 3 glutathione -> arsenic triglutathione + 3 H2O | cytosol | - | - | -
RXN-22315 | arsenous acid <-> arsenite + H+ | cytosol | - | - | -

Genes: P_lacustris_contig737_13989_1, P_lacustris_contig201_5806_1

Subsystem: arsenic detoxification (yeast)